# Folate biosynthesis - Methylovulum psychrotolerans
KEGG pathway mpsy00790
Organism: Methylovulum psychrotolerans (Prokaryotes > Bacteria > other Gammaproteobacteria > Methylovulum)
Derived from the reference map by orthology, which does not show that the pathway is active here.
Class: Metabolism > Metabolism of cofactors and vitamins

## Tetrahydrofolate biosynthesis, GTP => THF (module M00126, complete in this genome)
Step 1: GTP => Formamidopyrimidine nucleoside triphosphate. GTP + H2O <=> Formamidopyrimidine nucleoside triphosphate (R00428, EC 3.5.4.16). Catalysed by GTP cyclohydrolase IA: folE (CEK71_12245).
Step 2: Formamidopyrimidine nucleoside triphosphate => 2,5-Diaminopyrimidine nucleoside triphosphate. Formamidopyrimidine nucleoside triphosphate + H2O <=> 2,5-Diaminopyrimidine nucleoside triphosphate + Formate (R05046, EC 3.5.4.16). Catalysed by GTP cyclohydrolase IA: folE.
Step 3: 2,5-Diaminopyrimidine nucleoside triphosphate <=> 2,5-Diamino-6-(5'-triphosphoryl-3',4'-trihydroxy-2'-oxopentyl)-amino-4-oxopyrimidine (R05048, EC 3.5.4.16). Catalysed by GTP cyclohydrolase IA: folE.
Step 4: 2,5-Diamino-6-(5'-triphosphoryl-3',4'-trihydroxy-2'-oxopentyl)-amino-4-oxopyrimidine => 7,8-Dihydroneopterin 3'-triphosphate. 7,8-Dihydroneopterin 3'-triphosphate + H2O <=> 2,5-Diamino-6-(5'-triphosphoryl-3',4'-trihydroxy-2'-oxopentyl)-amino-4-oxopyrimidine (R04639, EC 3.5.4.16). Catalysed by GTP cyclohydrolase IA: folE.
Step 5: 7,8-Dihydroneopterin 3'-triphosphate => Dihydroneopterin phosphate. Reaction R04638. No gene is listed for this step.
Step 6: Dihydroneopterin phosphate => 7,8-Dihydroneopterin. Reaction R04621. No gene is listed for this step.
Alternative to steps 5-6: 7,8-Dihydroneopterin 3'-triphosphate => 7,8-Dihydroneopterin. 7,8-Dihydroneopterin 3'-triphosphate + 3 H2O <=> 7,8-Dihydroneopterin + 3 Orthophosphate (R04620, EC 3.1.3.1). Catalysed by alkaline phosphatase: CEK71_12620.
Step 7: 7,8-Dihydroneopterin => 6-(Hydroxymethyl)-7,8-dihydropterin. 7,8-Dihydroneopterin <=> Glycolaldehyde + 6-(Hydroxymethyl)-7,8-dihydropterin (R03504, EC 4.1.2.25). Catalysed by 7,8-dihydroneopterin aldolase/epimerase/oxygenase: folB (CEK71_19940).
Step 8: 6-(Hydroxymethyl)-7,8-dihydropterin => 6-Hydroxymethyl-7,8-dihydropterin diphosphate. ATP + 6-(Hydroxymethyl)-7,8-dihydropterin <=> AMP + 6-Hydroxymethyl-7,8-dihydropterin diphosphate (R03503, EC 2.7.6.3). Catalysed by 2-amino-4-hydroxy-6-hydroxymethyldihydropteridine diphosphokinase: folK (CEK71_07300), folK (CEK71_19935).
Step 9: From the product of step 7: 6-(Hydroxymethyl)-7,8-dihydropterin => Dihydropteroate. 6-(Hydroxymethyl)-7,8-dihydropterin + 4-Aminobenzoate <=> Dihydropteroate + H2O (R03066, EC 2.5.1.15). Catalysed by dihydropteroate synthase: folP (CEK71_02720).
Step 10: From the product of step 8: 6-Hydroxymethyl-7,8-dihydropterin diphosphate => Dihydropteroate. 6-Hydroxymethyl-7,8-dihydropterin diphosphate + 4-Aminobenzoate <=> Diphosphate + Dihydropteroate (R03067, EC 2.5.1.15). Catalysed by dihydropteroate synthase: folP.
Step 11: Dihydropteroate => Dihydrofolate. ATP + Dihydropteroate + L-Glutamate <=> ADP + Orthophosphate + Dihydrofolate (R02237, EC 6.3.2.12, 6.3.2.17). Catalysed by dihydrofolate synthase / folylpolyglutamate synthase: CEK71_08925.
Step 12: Dihydrofolate <=> Tetrahydrofolate. Tetrahydrofolate + NAD+ <=> Dihydrofolate + NADH + H+ (R00936, EC 1.5.1.3). Catalysed by dihydrofolate reductase: CEK71_05980. Alternatively: Tetrahydrofolate + NADP+ <=> Dihydrofolate + NADPH + H+ (R00939, EC 1.5.1.3). Catalysed by dihydrofolate reductase: CEK71_05980.

## PreQ1 biosynthesis, GTP => 7-Aminomethyl-7-deazaguanine (module M00988, complete in this genome)
Step 1: GTP => Formamidopyrimidine nucleoside triphosphate. Reaction R00428 (folE), as in step 1 of module M00126.
Step 2: Formamidopyrimidine nucleoside triphosphate => 2,5-Diaminopyrimidine nucleoside triphosphate. Reaction R05046 (folE), as in step 2 of module M00126.
Step 3: 2,5-Diaminopyrimidine nucleoside triphosphate => 2,5-Diamino-6-(5'-triphosphoryl-3',4'-trihydroxy-2'-oxopentyl)-amino-4-oxopyrimidine. Reaction R05048 (folE), as in step 3 of module M00126.
Step 4: 2,5-Diamino-6-(5'-triphosphoryl-3',4'-trihydroxy-2'-oxopentyl)-amino-4-oxopyrimidine => 7,8-Dihydroneopterin 3'-triphosphate. Reaction R04639 (folE), as in step 4 of module M00126.
Step 5: 7,8-Dihydroneopterin 3'-triphosphate => 6-Carboxy-5,6,7,8-tetrahydropterin. 7,8-Dihydroneopterin 3'-triphosphate + H2O <=> 6-Carboxy-5,6,7,8-tetrahydropterin + Acetaldehyde + Triphosphate (R09959, EC 4.1.2.50). Catalysed by 6-pyruvoyltetrahydropterin/6-carboxytetrahydropterin synthase: CEK71_02020.
Step 6: 6-Carboxy-5,6,7,8-tetrahydropterin => 7-Carboxy-7-carbaguanine. 6-Carboxy-5,6,7,8-tetrahydropterin <=> 7-Carboxy-7-carbaguanine + Ammonia (R10002, EC 4.3.99.3). Catalysed by 7-carboxy-7-deazaguanine synthase: CEK71_03695.
Step 7: 7-Carboxy-7-carbaguanine => 7-Cyano-7-carbaguanine. 2 ATP + Ammonia + 7-Carboxy-7-carbaguanine <=> 2 AMP + 2 Diphosphate + 7-Cyano-7-carbaguanine (R09978, EC 6.3.4.20). Catalysed by 7-cyano-7-deazaguanine synthase: queC (CEK71_03690).
Step 8: 7-Cyano-7-carbaguanine => 7-Aminomethyl-7-carbaguanine. 7-Aminomethyl-7-carbaguanine + 2 NADP+ <=> 7-Cyano-7-carbaguanine + 2 NADPH + 2 H+ (R07605, EC 1.7.1.13). Catalysed by 7-cyano-7-deazaguanine reductase: CEK71_04415.

## Molybdenum cofactor biosynthesis, GTP => molybdenum cofactor (module M00880, complete in this genome)
Step 1: GTP => (8S)-3',8-Cyclo-7,8-dihydroguanosine 5'-triphosphate. GTP + S-Adenosyl-L-methionine + Reduced acceptor <=> (8S)-3',8-Cyclo-7,8-dihydroguanosine 5'-triphosphate + 5'-Deoxyadenosine + L-Methionine + Acceptor (R09394, EC 4.1.99.22). Catalysed by GTP 3',8-cyclase: moaA (CEK71_15380).
Step 2: (8S)-3',8-Cyclo-7,8-dihydroguanosine 5'-triphosphate => Precursor Z. (8S)-3',8-Cyclo-7,8-dihydroguanosine 5'-triphosphate + H2O <=> Precursor Z + Diphosphate (R11372, EC 4.6.1.17). Catalysed by cyclic pyranopterin monophosphate synthase: moaC (CEK71_10475).
Step 3: Precursor Z => Molybdopterin. Precursor Z + 2 Thiocarboxy-[sulfur-carrier protein] <=> Molybdopterin + 2 Sulfur-carrier protein (R09395, EC 2.8.1.12). Catalysed by molybdopterin synthase catalytic subunit: CEK71_10485.
Step 4: Molybdopterin => Adenylated molybdopterin. ATP + Molybdopterin <=> Diphosphate + Adenylated molybdopterin (R09726, EC 2.7.7.75). Catalysed by molybdopterin adenylyltransferase: moaB (CEK71_12365).
Step 5: Adenylated molybdopterin => Molybdoenzyme molybdenum cofactor. Adenylated molybdopterin + Molybdate <=> Molybdoenzyme molybdenum cofactor + AMP + H2O (R09735, EC 2.10.1.1). Catalysed by molybdopterin molybdotransferase: CEK71_03900.

## Further reactions
GTP => 2,5-Diamino-6-(5-phospho-D-ribosylamino)pyrimidin-4(3H)-one. GTP + 4 H2O <=> Formate + 2,5-Diamino-6-(5-phospho-D-ribosylamino)pyrimidin-4(3H)-one + 2 Orthophosphate (R00425, EC 3.5.4.25). Catalysed by GTP cyclohydrolase II: ribA (CEK71_16695); 3,4-dihydroxy 2-butanone 4-phosphate synthase / GTP cyclohydrolase II: ribB (CEK71_00830), CEK71_15185.
7,8-Dihydroneopterin 3'-triphosphate => 6-Pyruvoyltetrahydropterin. 7,8-Dihydroneopterin 3'-triphosphate <=> 6-Pyruvoyltetrahydropterin + Triphosphate (R04286, EC 4.2.3.12). Catalysed by 6-pyruvoyltetrahydropterin/6-carboxytetrahydropterin synthase: CEK71_02020.
7,8-Dihydroneopterin => 7,8-Dihydroxanthopterin. 7,8-Dihydroneopterin + Oxygen <=> 7,8-Dihydroxanthopterin + Formate + Glycolaldehyde (R11037, EC 1.13.11.81). Catalysed by 7,8-dihydroneopterin aldolase/epimerase/oxygenase: folB.
7,8-Dihydroneopterin <=> 7,8-Dihydromonapterin (R11073, EC 5.1.99.8). Catalysed by 7,8-dihydroneopterin aldolase/epimerase/oxygenase: folB.
Dihydrofolate <=> Folate. Dihydrofolate + NAD+ <=> Folate + NADH + H+ (R02235, EC 1.5.1.3). Catalysed by dihydrofolate reductase: CEK71_05980.
Folate => Tetrahydrofolate. Tetrahydrofolate + 2 NAD+ <=> Folate + 2 NADH + 2 H+ (R00937, EC 1.5.1.3). Catalysed by dihydrofolate reductase: CEK71_05980.
Tetrahydrofolate <=> THF-L-glutamate. ATP + Tetrahydrofolate + L-Glutamate <=> ADP + Orthophosphate + THF-L-glutamate (R00942, EC 6.3.2.17). Catalysed by dihydrofolate synthase / folylpolyglutamate synthase: CEK71_08925.
Folate => Tetrahydrofolate. Tetrahydrofolate + 2 NADP+ <=> Folate + 2 NADPH + 2 H+ (R00940, EC 1.5.1.3). Catalysed by dihydrofolate reductase: CEK71_05980.
Dihydrofolate <=> Folate. Dihydrofolate + NADP+ <=> Folate + NADPH + H+ (R02236, EC 1.5.1.3). Catalysed by dihydrofolate reductase: CEK71_05980.
4a-Hydroxytetrahydrobiopterin => Dihydrobiopterin. 4a-Hydroxytetrahydrobiopterin <=> Dihydrobiopterin + H2O (R04734, EC 4.2.1.96). Catalysed by 4a-hydroxytetrahydrobiopterin dehydratase: CEK71_07670.
7,8-Dihydrobiopterin => Tetrahydrobiopterin. Tetrahydrobiopterin + NADP+ <=> 7,8-Dihydrobiopterin + NADPH + H+ (R11765, EC 1.5.1.3). Catalysed by dihydrofolate reductase: CEK71_05980.
Molybdoenzyme molybdenum cofactor => Guanylyl molybdenum cofactor. Molybdoenzyme molybdenum cofactor + GTP <=> Guanylyl molybdenum cofactor + Diphosphate (R11581, EC 2.7.7.77). Catalysed by molybdenum cofactor guanylyltransferase: mobA (CEK71_12515).
Chorismate => 4-Amino-4-deoxychorismate. Chorismate + L-Glutamine <=> 4-Amino-4-deoxychorismate + L-Glutamate (R01716, EC 2.6.1.85). Catalysed by para-aminobenzoate synthetase component I: pabB (CEK71_12815).
4-Amino-4-deoxychorismate => 4-Aminobenzoate. 4-Amino-4-deoxychorismate <=> 4-Aminobenzoate + Pyruvate (R05553, EC 4.1.3.38). Catalysed by 4-amino-4-deoxychorismate lyase: CEK71_17185.
5,6,7,8-Tetrahydromethanopterin => Tetrahydrosarcinapterin. ATP + 5,6,7,8-Tetrahydromethanopterin + L-Glutamate <=> ADP + Orthophosphate + Tetrahydrosarcinapterin (R09594, EC 6.3.2.33). Catalysed by tetrahydromethanopterin:alpha-L-glutamate ligase: CEK71_02665.
7,8-Dihydromethanopterin => 5,6,7,8-Tetrahydromethanopterin. 5,6,7,8-Tetrahydromethanopterin + Acceptor <=> 7,8-Dihydromethanopterin + Reduced acceptor (R10802, EC 1.5.99.15). Catalysed by dihydromethanopterin reductase (acceptor): CEK71_07200.
5-Phospho-alpha-D-ribose 1-diphosphate + 4-Hydroxybenzoate => 4-(beta-D-Ribofuranosyl)phenol 5'-phosphate. 5-Phospho-alpha-D-ribose 1-diphosphate + 4-Hydroxybenzoate <=> 4-(beta-D-Ribofuranosyl)phenol 5'-phosphate + CO2 + Diphosphate (R11102, EC 2.4.2.54). Catalysed by beta-ribofuranosylaminobenzene 5'-phosphate synthase: CEK71_02825.
THF-polyglutamate <=> THF-polyglutamate. ATP + THF-polyglutamate(n) + L-Glutamate <=> ADP + Orthophosphate + THF-polyglutamate(n+1) (R04241, EC 6.3.2.17). Catalysed by dihydrofolate synthase / folylpolyglutamate synthase: CEK71_08925.

## Compounds on the reference map, across all species
GTP; Tetrahydrofolate; 5-Phospho-alpha-D-ribose 1-diphosphate; 4-Hydroxybenzoate; Chorismate; Glycolaldehyde; Dihydrobiopterin; Tetrahydrobiopterin; Dihydrofolate; Folate; 4-Aminobenzoate; Sepiapterin; Dihydropteroate; 5,6,7,8-Tetrahydromethanopterin; 6-(Hydroxymethyl)-7,8-dihydropterin; 2,5-Diamino-6-(5-phospho-D-ribosylamino)pyrimidin-4(3H)-one; Pyrimidodiazepine; 7,8-Dihydrobiopterin; THF-polyglutamate; 6-Pyruvoyltetrahydropterin; 6-Lactoyl-5,6,7,8-tetrahydropterin; 6-Hydroxymethyl-7,8-dihydropterin diphosphate; 7,8-Dihydroneopterin; 7,8-Dihydroneopterin 3'-triphosphate; Formamidopyrimidine nucleoside triphosphate; 2,5-Diaminopyrimidine nucleoside triphosphate; Molybdopterin; Dihydroneopterin phosphate; Neopterin; 7,8-Dihydromethanopterin; 2,5-Diamino-6-(5'-triphosphoryl-3',4'-trihydroxy-2'-oxopentyl)-amino-4-oxopyrimidine; Biopterin; THF-L-glutamate; 4-Amino-4-deoxychorismate; 4a-Hydroxytetrahydrobiopterin; 7-Cyano-7-carbaguanine; 7-Aminomethyl-7-carbaguanine; Molybdoenzyme molybdenum cofactor; Precursor Z; Tetrahydrosarcinapterin; Adenylated molybdopterin; Guanylyl molybdenum cofactor; 6-Carboxy-5,6,7,8-tetrahydropterin; 7-Carboxy-7-carbaguanine; L-threo-Tetrahydrobiopterin; 4-(beta-D-Ribofuranosyl)aniline 5'-phosphate; N-[(7,8-Dihydropterin-6-yl)methyl]-4-(beta-D-ribofuranosyl)aniline 5'-phosphate; 7,8-Dihydroneopterin 2'-phosphate; 7,8-Dihydroneopterin 2',3'-cyclic phosphate; 5,6,7,8-Tetrahydromonapterin; 7,8-Dihydromonapterin; 7,8-Dihydroxanthopterin; 7,8-Dihydromonapterin 3'-triphosphate; 4-(beta-D-Ribofuranosyl)phenol 5'-phosphate; (8S)-3',8-Cyclo-7,8-dihydroguanosine 5'-triphosphate; Cytidylyl molybdenum cofactor; Thio-molybdenum cofactor; 6-(1'-Hydroxy-2'-oxopropyl)-tetrahydropterin

## Modules complete in this genome
Tetrahydrofolate biosynthesis, GTP => THF (M00126)
Molybdenum cofactor biosynthesis, GTP => molybdenum cofactor (M00880)
PreQ1 biosynthesis, GTP => 7-Aminomethyl-7-deazaguanine (M00988)

## Related pathways
Purine metabolism; Benzoate degradation; Phenylalanine, tyrosine and tryptophan biosynthesis; One carbon pool by folate; Methane metabolism
